A KEGG organism pathway
Organism: Leptopilina boulardi (Eukaryotes > Animals > Insects > Hymenoptera)
Projected from a reference pathway through KEGG orthologs, so not all of it need apply to this organism.
Only part of this genome's gene assignments is listed here.

Reactions:
Phosphatidylcholine <=> Arachidonate. Phosphatidylcholine + H2O <=> 1-Acyl-sn-glycero-3-phosphocholine + Arachidonate (R01317, EC 3.1.1.4). Catalysed by secretory phospholipase A2: 127280480, 127287595, 127289117, GXIVsPLA2 (127289709), Pla2 (127290556); calcium-independent phospholipase A2: iPLA2-VIA (127287868).
Prostaglandin F2alpha => 15-Keto-prostaglandin F2alpha. Prostaglandin F2alpha + NAD+ <=> 15-Keto-prostaglandin F2alpha + NADH + H+ (R02683, EC 1.1.1.141). Catalysed by 15-hydroxyprostaglandin dehydrogenase (NAD): 127276597.
Prostaglandin H2 <=> Prostaglandin E2 (R02265, EC 5.3.99.3). Catalysed by microsomal prostaglandin-E synthase 2: Su(P) (127281992); cytosolic prostaglandin-E synthase: p23 (127283329).
Prostaglandin E2 => (5Z,13E)-11alpha-Hydroxy-9,15-dioxoprost-5,13-dienoate. Prostaglandin E2 + NAD+ <=> (5Z,13E)-11alpha-Hydroxy-9,15-dioxoprost-5,13-dienoate + NADH + H+ (R02580, EC 1.1.1.141). Catalysed by 15-hydroxyprostaglandin dehydrogenase (NAD): 127276597.
Prostaglandin H2 <=> Prostaglandin D2 (R02266, EC 5.3.99.2). Catalysed by prostaglandin-H2 D-isomerase / glutathione transferase: 127288295.
15(S)-HPETE => (15S)-15-Hydroxy-5,8,11-cis-13-trans-eicosatetraenoate. 2 Glutathione + 15(S)-HPETE <=> Glutathione disulfide + (15S)-15-Hydroxy-5,8,11-cis-13-trans-eicosatetraenoate + H2O (R07035, EC 1.11.1.12). Catalysed by phospholipid-hydroperoxide glutathione peroxidase: 127284921.
Leukotriene A4 => Leukotriene B4. Leukotriene A4 + H2O <=> Leukotriene B4 (R03057, EC 3.3.2.6). Catalysed by leukotriene-A4 hydrolase: 127278656.
Leukotriene C4 => Leukotriene D4. Leukotriene C4 + H2O <=> Leukotriene D4 + L-Glutamate (R09875, EC 3.4.19.14). Catalysed by gamma-glutamyltranspeptidase / glutathione hydrolase / leukotriene-C4 hydrolase: 127277319, 127281022, 127285120.
5(S)-HPETE => 5(S)-HETE. 2 Glutathione + 5(S)-HPETE <=> Glutathione disulfide + 5(S)-HETE + H2O (R07034, EC 1.11.1.12). Catalysed by phospholipid-hydroperoxide glutathione peroxidase: 127284921.
12(S)-HPETE => 12(S)-HETE. 2 Glutathione + 12(S)-HPETE <=> Glutathione disulfide + 12(S)-HETE + H2O (R13043, EC 1.11.1.12). Catalysed by phospholipid-hydroperoxide glutathione peroxidase: 127284921.

The pathway described above: Arachidonic acid metabolism - Leptopilina boulardi
KEGG pathway lbd00590
Class: Metabolism > Lipid metabolism
